ADP-L-glycero-beta-D-manno-heptose biosynthesis in Paludisphaera borealis

Class: Nucleotide-sugar biosynthesis. Proteins placed by automatic annotation (unreviewed entries).

Sub-pathway: ADP-L-glycero-beta-D-manno-heptose from D-glycero-beta-D-manno-heptose 7-phosphate
Step 3 of 4: D-glycero-beta-D-manno-heptose 1-phosphate adenylyltransferase (EC 2.7.7.70); D-glycero-beta-D-manno-heptose-7-phosphate kinase (EC 2.7.1.167). Genes: hldE (BSF38_10011, A0A1U7CZ46)
  D-glycero-beta-D-manno-heptose 1-phosphate + ATP + H(+) = ADP-D-glycero-beta-D-manno-heptose + diphosphate [RHEA:27465]
  D-glycero-beta-D-manno-heptose 7-phosphate + ATP = D-glycero-beta-D-manno-heptose 1,7-bisphosphate + ADP + H(+) [RHEA:27473]
Step 4 of 4: ADP-glyceromanno-heptose 6-epimerase (EC 5.1.3.20). Genes: hldD (BSF38_04397, A0A1U7CV83)
  ADP-D-glycero-beta-D-manno-heptose = ADP-L-glycero-beta-D-manno-heptose [RHEA:17577]
